RNA processing > RNA surveillance > exosome complex > EXO9 core complex > component RRP42
Solanum tuberosum, MapMan bin assignment (PLAZA 5.0)

Identifier: 16.4.1.1.3
Parent bin: RNA processing > RNA surveillance > exosome complex > EXO9 core complex

Genes assigned to this bin (1):
- LOC102606240 (exosome complex exonuclease RRP42)
